Glycerate kinase (GLYCTK, UniProt Q2KJF7)

Organism: Bos taurus
EC: 2.7.1.31

Reactions catalysed:
3-Phosphoglyceric acid + Adenosine triphosphate <=> Glyceric acid + Adenosine diphosphate
Glyceric acid + Adenosine triphosphate <=> 3-Phosphoglyceric acid + Adenosine diphosphate